# Lipid metabolism > fatty acid metabolism > plastidial fatty acid synthase (ptFAS) system > ketoacyl-ACP synthase (ptKAS) activities

Organism: Oryza sativa Japonica Group
Source: MapMan bin assignment (MapMan store resource 541)

Lipid metabolism > fatty acid metabolism > plastidial fatty acid synthase (ptFAS) system > ketoacyl-ACP synthase (ptKAS) activities > ketoacyl-ACP synthase I (2):
LOC4335962, LOC4340392

Lipid metabolism > fatty acid metabolism > plastidial fatty acid synthase (ptFAS) system > ketoacyl-ACP synthase (ptKAS) activities > ketoacyl-ACP synthase II (2):
- LOC4343906 (3-oxoacyl-[acyl-carrier-protein] synthase II, chloroplastic)
- LOC_Os03g28420

Lipid metabolism > fatty acid metabolism > plastidial fatty acid synthase (ptFAS) system > ketoacyl-ACP synthase (ptKAS) activities > ketoacyl-ACP synthase III (1):
- LOC4337178 (beta-ketoacyl-[acyl-carrier-protein] synthase III A, chloroplastic)

Identifier: 5.1.4.2
Parent bin: Lipid metabolism > fatty acid metabolism > plastidial fatty acid synthase (ptFAS) system
Child terms with annotated genes: Lipid metabolism > fatty acid metabolism > plastidial fatty acid synthase (ptFAS) system > ketoacyl-ACP synthase (ptKAS) activities > ketoacyl-ACP synthase I (2); Lipid metabolism > fatty acid metabolism > plastidial fatty acid synthase (ptFAS) system > ketoacyl-ACP synthase (ptKAS) activities > ketoacyl-ACP synthase II (2); Lipid metabolism > fatty acid metabolism > plastidial fatty acid synthase (ptFAS) system > ketoacyl-ACP synthase (ptKAS) activities > ketoacyl-ACP synthase III (1)
